# RNA processing > RNA modification > tRNA maturation > tRNA methylation > tRNA uridine-methyltransferase (TRM2)

Organism: Oryza sativa Japonica Group
Source: MapMan bin assignment (MapMan store resource 541)

Genes assigned to this bin (2):
- LOC9271204 (zinc finger CCCH domain-containing protein 24)
- LOC4327311 (uncharacterized LOC4327311)

Identifier: 16.2.4.12.7
Parent bin: RNA processing > RNA modification > tRNA maturation > tRNA methylation
